Organism: Allium sativum
Source: MapMan bin assignment (PLAZA 5.0)

Genes assigned to this bin (19):
Asa0G05001, Asa1G00032, Asa1G02100, Asa1G03694, Asa3G00172, Asa3G02150, Asa3G02722, Asa3G03208, Asa6G02058, Asa6G05128, Asa7G02903, Asa7G04687, Asa7G05650, Asa7G06480, Asa8G00784, Asa8G01781, Asa8G02508, Asa8G02870, Asa8G05414

MapMan bin: Protein homeostasis > ubiquitin-proteasome system > ubiquitin-fold protein conjugation > ubiquitin conjugation (ubiquitylation) > ubiquitin-ligase E3 activities > RING-domain E3 ligase activities > RING-v-class E3 ligase
Identifier: 19.2.2.1.4.3.4
Parent bin: Protein homeostasis > ubiquitin-proteasome system > ubiquitin-fold protein conjugation > ubiquitin conjugation (ubiquitylation) > ubiquitin-ligase E3 activities > RING-domain E3 ligase activities
